D-myo-inositol (1,4,5)-trisphosphate biosynthesis

Organism: Corchorus capsularis
Source: CcapsularisCyc enzyme list, placed on PMN pathways by enzyme name (computationally predicted pathway/genome database)

Steps:
1. a CDP-diacylglycerol + myo-inositol => a 1-phosphatidyl-1D-myo-inositol + CMP + H+ (EC 2.7.8.11; 2.7.8.11-RXN)
   enzyme: phosphatidylinositol synthase, encoded by CCACVL1_16646
2. a 1-phosphatidyl-1D-myo-inositol + ATP => a 1-phosphatidyl-1D-myo-inositol 4-phosphate + ADP + H+ (EC 2.7.1.67; 1-PHOSPHATIDYLINOSITOL-KINASE-RXN)
   enzyme: phosphatidylinositol 4-kinase, encoded by CCACVL1_07178, CCACVL1_13431, CCACVL1_21887, CCACVL1_29179, CCACVL1_02694, CCACVL1_17151, CCACVL1_06421, CCACVL1_05141, CCACVL1_25977, CCACVL1_20177
3. a 1-phosphatidyl-1D-myo-inositol 4-phosphate + ATP => a 1-phosphatidyl-1D-myo-inositol 4,5-bisphosphate + ADP + H+ (EC 2.7.1.68; 2.7.1.68-RXN)
   enzyme: phosphatidylinositol 4 phosphate 5 kinase, encoded by CCACVL1_17276, CCACVL1_21816, CCACVL1_12179, CCACVL1_16202, CCACVL1_22715, CCACVL1_29377, CCACVL1_23893, CCACVL1_03120, CCACVL1_19102, CCACVL1_17547, CCACVL1_19353
4. a 1-phosphatidyl-1D-myo-inositol 5-phosphate + ATP => a 1-phosphatidyl-1D-myo-inositol 4,5-bisphosphate + ADP + H+ (EC 2.7.1.149; 2.7.1.149-RXN)
   no enzyme is linked to this step in the database
5. a 1-phosphatidyl-1D-myo-inositol 4,5-bisphosphate + H2O => a 1,2-diacyl-sn-glycerol + D-myo-inositol (1,4,5)-trisphosphate + H+ (EC 3.1.4.11; 3.1.4.11-RXN)
   enzyme: 1-phosphatidylinositol-4,5-bisphosphate phosphodiesterase, encoded by CCACVL1_30626, CCACVL1_30627, CCACVL1_13971, CCACVL1_10870, CCACVL1_10873, CCACVL1_10874
   follows step 3

Genes (28): CCACVL1_16646, CCACVL1_07178, CCACVL1_13431, CCACVL1_21887, CCACVL1_29179, CCACVL1_02694, CCACVL1_17151, CCACVL1_06421, CCACVL1_05141, CCACVL1_25977, CCACVL1_20177, CCACVL1_17276, CCACVL1_21816, CCACVL1_12179, CCACVL1_16202, CCACVL1_22715, CCACVL1_29377, CCACVL1_23893, CCACVL1_03120, CCACVL1_19102, CCACVL1_17547, CCACVL1_19353, CCACVL1_30626, CCACVL1_30627, CCACVL1_13971, CCACVL1_10870, CCACVL1_10873, CCACVL1_10874

Identifier: PWY-6351
Synonyms: IP3 biosynthesis
Pathway class: Cyclitol Biosynthesis
Linked pathways: D-myo-inositol (1,4,5)-trisphosphate -> D-myo-inositol (1,3,4)-trisphosphate biosynthesis; myo-inositol -> myo-inositol biosynthesis
Evidence in the reference record: computational

Summary (from the reference record of this pathway):
General Background myo-Inositol-containing phospholipids play an important role in the control of cellular functions within eukaryotic cells, being part of the intracellular signal transductions pathways from various regulators, including hormones, neurotransmitters, growth factors, and serum [PMID 164246]. When these regulators interact with their receptors in cell membranes, they induce the hydrolysis of certain phosphoinositides to produce second messenger molecules. A particularly important reaction is the cleavage of 1-phosphatidyl-1D-myo-inositol 4,5-bisphosphate, which produces two important secondary messaengers. One of the cleavage products, D-myo-inositol (1,4,5)-trisphosphate, mobilizes Ca2+ ions from intracellular vesicular stores [PMID 6605482, 6146314] while the other product, 1,2-diacyl-sn-glycerol, activates protein kinase C [PMID 438153, 6232463], resulting in a variety of biochemical and pharmacological responses. The second messengers derived from inositol phospholipids are crucial for initiation of cellular activation, proliferation, differentiation and apoptosis. Variability in the sensitivity of individual receptors to D-myo-inositol (1,4,5)-trisphosphate is a key factor that determines whether transient fluxes of Ca2+ release are destined to remain a localized phenomenon, or instead are recruited to produce calcium waves that sweep across the cell. About This Pathway Phosphatidylinositol is synthesized from CDP-diacylglycerol and myo-inositol by phosphatidylinositol synthase. This compound can be phosphorylated by several kinases. In this pathway, it is converted by phosphatidylinositol 4-kinase enzymes to phosphatidylinositol 4-phosphate, which is phosphorylated again by phosphatidylinositol-4-phosphate 5-kinases to form phosphatidylinositol 4,5-bisphosphate. Even though it has been shown that phosphatidylinositol 4,5-bisphosphate is also synthesized from phosphatidylinositol 5-phosphate [PMID 9367159], it is generally accepted that the majority of the phosphatidylinositol 4,5-bisphosphate in mammalian cells comes from phosphatidylinositol 4-phosphate phosphorylation [PMID 12897244]. The last step in this pathway, which is the most important, is catalyzed by phospholipase C enzymes. These enzymes, acting in response to receptor activation, cleave phosphatidylinositol-4,5-bisphosphate to 1,2-diacylglycerol (DAG) and D-myo-inositol (1,4,5)-trisphosphate (IP3). This signal transduction pathway is common to all eukaryotes, and these enzymes are found from yeast to mammals [PMID 4301226]. However, while yeast only have one or two isoform for each enzyme, mammals have very many isoforms (not all of which are presented here) that are expressed in different tissues and under different circumstances. The presence of so many isoforms enables the transducton of multiple signals without interference in complex networks of signaling cascades that are not yet well understood [PMID 18341203]. For example, humans have at least four isoforms of phosphatidylinositol 4-kinase, four isoforms of phosphatidylinositol-4-phosphate 5-kinase, and eleven isoforms of phospholipase C enzymes that belong to at least six distinct classes [PMID 11395409, 12117804, 17895620].
